A KEGG organism pathway
Organism: Shewanella eurypsychrophilus (Prokaryotes > Bacteria > other Gammaproteobacteria > Shewanella)
The steps and any description are KEGG's general ones. This genome's genes are matched to them by orthology.

Genes
  FM038_003215: DUF4981 domain-containing protein [K01190; EC 3.2.1.23]
  FM038_006255: carbohydate-binding domain-containing protein [K12373; EC 3.2.1.52]

Name of this pathway: Other glycan degradation - Shewanella eurypsychrophilus
KEGG pathway seur00511
Class: Metabolism > Glycan biosynthesis and metabolism
